Aminobenzoate degradation - Achromobacter deleyi
KEGG pathway ady00627
Organism: Achromobacter deleyi (Prokaryotes > Bacteria > Betaproteobacteria > Achromobacter)
The steps and any description are KEGG's general ones. This genome's genes are matched to them by orthology.
Class: Metabolism > Xenobiotics biodegradation and metabolism

[Reactions]
  Anthranilate => Anthraniloyl-CoA. ATP + Anthranilate + CoA <=> AMP + Diphosphate + Anthraniloyl-CoA (R00982, EC 6.2.1.32). Catalysed by 2-aminobenzoate-CoA ligase: HLG70_19150.
  Anthraniloyl-CoA => 2-Amino-5-oxocyclohex-1-enecarbonyl-CoA. Anthraniloyl-CoA + Oxygen + 2 NADH + 2 H+ <=> 2-Amino-5-oxocyclohex-1-enecarbonyl-CoA + H2O + 2 NAD+ (R03998, EC 1.14.13.40). Catalysed by anthraniloyl-CoA monooxygenase: HLG70_19170.
  Anthraniloyl-CoA => 2-Amino-5-oxocyclohex-1-enecarbonyl-CoA. Anthraniloyl-CoA + Oxygen + 2 NADPH + 2 H+ <=> 2-Amino-5-oxocyclohex-1-enecarbonyl-CoA + H2O + 2 NADP+ (R03999, EC 1.14.13.40). Catalysed by anthraniloyl-CoA monooxygenase: HLG70_19170.
  Benzoyl phosphate => Benzoate. Benzoyl phosphate + H2O <=> Benzoate + Orthophosphate (R01421, EC 3.6.1.7). Catalysed by acylphosphatase: HLG70_21580.
  Benzoate => Benzoyl-CoA. ATP + Benzoate + CoA <=> AMP + Diphosphate + Benzoyl-CoA (R01422, EC 6.2.1.25). Catalysed by benzoate-CoA ligase: HLG70_28640.
  (S)-4-Hydroxymandelate => 4-Hydroxyphenylglyoxylate. (S)-4-Hydroxymandelate + Acceptor <=> 4-Hydroxyphenylglyoxylate + Reduced acceptor (R04160, EC 1.1.99.31). Catalysed by (S)-mandelate dehydrogenase: HLG70_24245.
  2-Aminophenol => 2-Aminomuconate semialdehyde. 2-Aminophenol + Oxygen <=> 2-Aminomuconate semialdehyde (R05405, EC 1.13.11.74). Catalysed by 2-aminophenol/2-amino-5-chlorophenol 1,6-dioxygenase subunit alpha: HLG70_04305; 2-aminophenol/2-amino-5-chlorophenol 1,6-dioxygenase subunit beta: cnbCb (HLG70_04300).
  (S)-Mandelate => alpha-Oxo-benzeneacetic acid. (S)-Mandelate + FMN <=> alpha-Oxo-benzeneacetic acid + Reduced FMN (R07664, EC 1.1.99.31). Catalysed by (S)-mandelate dehydrogenase: HLG70_24245.
  Phenol => 4-Hydroxybenzoate. 4-Hydroxybenzoate <=> Phenol + CO2 (R01238, EC 4.1.1.61). Catalysed by flavin prenyltransferase: HLG70_23805.
  Nitrobenzene => Catechol. Nitrobenzene + Oxygen + NADH + H+ <=> Catechol + Nitrite + NAD+ (R07706, EC 1.14.12.23). Catalysed by naphthalene 1,2-dioxygenase ferredoxin component: HLG70_17195.
  Crotonoyl-CoA => (S)-3-Hydroxybutanoyl-CoA. (S)-3-Hydroxybutanoyl-CoA <=> Crotonoyl-CoA + H2O (R03026, EC 4.2.1.17). Catalysed by enoyl-CoA hydratase: HLG70_19890.
  Benzonitrile => Benzoate. Benzonitrile + 2 H2O <=> Benzoate + Ammonia (R05591, EC 3.5.5.1). Catalysed by nitrilase: HLG70_16220, HLG70_16400.
  Benzamide => Benzoate. Benzamide + H2O <=> Benzoate + Ammonia (R05590, EC 3.5.1.4). Catalysed by amidase: HLG70_28510, HLG70_13090, HLG70_20955, HLG70_24925, HLG70_00070, HLG70_04765, HLG70_11325.
  2-Pyrone-4,6-dicarboxylate => (1E)-4-Oxobut-1-ene-1,2,4-tricarboxylate. 2-Pyrone-4,6-dicarboxylate + H2O <=> (1E)-4-Oxobut-1-ene-1,2,4-tricarboxylate (R04277, EC 3.1.1.57). Catalysed by 2-pyrone-4,6-dicarboxylate lactonase: HLG70_13200.
